Photosynthesis > photophosphorylation > ATP synthase complex > assembly > assembly factor (CGL160)
Solanum lycopersicum, MapMan bin assignment (PLAZA 5.0)

Identifier: 1.1.9.3.1
Parent bin: Photosynthesis > photophosphorylation > ATP synthase complex > assembly

Genes assigned to this bin (2):
- Solyc12g010870.3
- LOC101248693 (protein CONSERVED ONLY IN THE GREEN LINEAGE 160, chloroplastic)
